beta-Alanine metabolism in Pseudoflavonifractor sp. An184 (metagenomic species pangenome msp_0545)
Subsystem of Gut microbiome atlas model msp_0545, a genome-scale metabolic model of Pseudoflavonifractor sp. An184 (metagenomic species pangenome msp_0545). It holds 4 reactions.
The model file names no subsystems; reactions are grouped by the subsystem or pathway that their identifiers have in BiGG, VMH, KEGG or MetaCyc, so a group may be only a fragment of its pathway.

- L-Aspartate + H+ -> CO2 + beta-Alanine in the cytosol. L-Aspartate 1-carboxy-lyase (EC 4.1.1.11, 4.1.1.15), no gene assigned.
- ATP + beta-Alanine + Pantoate -> PPi + AMP + PAN in the cytosol. (R)-Pantoate:beta-alanine ligase (AMP-forming) (EC 6.3.2.1), no gene assigned.
- H2O + NAD + 3-Aminopropanal -> NADH + 2 H+ + beta-Alanine in the cytosol. beta-Aminopropion aldehyde:NAD+ oxidoreductase (EC 1.2.1.3), no gene assigned.
- 3-Hydroxypropanoyl-CoA <-> H2O + Acrylyl-CoA in the cytosol. 3-Hydroxypropionyl-CoA hydro-lyase (EC 4.2.1.17), no gene assigned.